Propanoyl-CoA degradation in Tepidimonas aquatica

Class: Metabolic intermediate metabolism. Proteins placed by automatic annotation (unreviewed entries).

Sub-pathway: succinyl-CoA from propanoyl-CoA
Step 1 of 3: propionyl-CoA carboxylase (EC 6.4.1.3). Genes: accA1_1 (Taqua_00670, A0A554WSX5)
  propanoyl-CoA + hydrogencarbonate + ATP = (S)-methylmalonyl-CoA + ADP + phosphate + H(+) [RHEA:23720]
